Protein biosynthesis > organelle machinery > translation elongation
Panicum hallii, MapMan bin assignment (PLAZA 5.0)

Identifier: 17.7.4
Parent bin: Protein biosynthesis > organelle machinery
Child terms with annotated genes: Protein biosynthesis > organelle machinery > translation elongation > elongation factor (EF-Tu) (2); Protein biosynthesis > organelle machinery > translation elongation > elongation factor (EF-Ts) (2); Protein biosynthesis > organelle machinery > translation elongation > elongation factor (EF-G) (2); Protein biosynthesis > organelle machinery > translation elongation > elongation factor (EF-P) (3)

Protein biosynthesis > organelle machinery > translation elongation > elongation factor (EF-Tu) (2):
Pahal.1G291300, Pahal.9G009400

Protein biosynthesis > organelle machinery > translation elongation > elongation factor (EF-Ts) (2):
Pahal.4G245900 Pahal.3G453700

Protein biosynthesis > organelle machinery > translation elongation > elongation factor (EF-G) (2):
- Pahal.4G192600
- Pahal.7G235300

Protein biosynthesis > organelle machinery > translation elongation > elongation factor (EF-P) (3):
Pahal.3G008100, Pahal.8G008900, Pahal.9G043600
